A0A8I6A9D5
Organism: Rattus norvegicus (translated from human by orthology)
Evidence: text mining, prediction, high-throughput screens or automatic expansion of pathway diagrams; not curated as such by hand
Identifier: A0A8I6A9D5

Text-mined or predicted regulation:
1. E2f4 regulates transcription of A0A8I6A9D5 [PAZAR, DoRothEA confidence D; PMID 21247883]
2. Ets1 regulates transcription of A0A8I6A9D5 [PAZAR, DoRothEA confidence D; PMID 20019798]
3. Mitf regulates transcription of A0A8I6A9D5 [PAZAR, DoRothEA confidence D; PMID 21258399]
4. Transcription factors without a cited paper, each regulates transcription of A0A8I6A9D5: A0A8I5ZPH2 [ReMap, DoRothEA confidence D]; Egr1, Esr1, Foxa1, Gata3, Spi1, Tfap2c [PAZAR, DoRothEA confidence D]